A KEGG organism pathway
Organism: Pseudomonas versuta (Prokaryotes > Bacteria > other Gammaproteobacteria > Pseudomonas)
Genes are placed on KEGG's reference pathway by orthology. The organism may not use every step.

Genes
* AOC04_15735: glycosyl transferase [K19290; EC 2.4.1.33]
* AOC04_15740: hemolysin D [K19291; EC 2.4.1.33]
* AOC04_05485: cellulose acetylase [K19294]
* AOC04_15770: poly(beta-D-mannuronate) O-acetylase [K19294]
* AOC04_05490: cell division protein FtsQ [K19295]
* AOC04_15775: alginate O-acetyltransferase [K19295]
* AOC04_05480: cell division protein FtsQ [K19296]
* AOC04_15780: alginate O-acetyltransferase [K19296]
* AOC04_15760: alginate O-acetyltransferase [K19293]
* AOC04_01395: serine acetyltransferase [K00640; EC 2.3.1.30]
* AOC04_21125: serine acetyltransferase [K00640; EC 2.3.1.30]

This pathway is Exopolysaccharide biosynthesis - Pseudomonas versuta.
KEGG pathway ppsy00543
Class: Metabolism > Glycan biosynthesis and metabolism
